Clusters of the STRING functional association network
Organism: Lechevalieria fradiae

Mixed, incl. AAA domain, and Exonuclease domain in DNA-polymerase alpha and epsilon chain, ribonuclease T and other exonucleases: SDH04652.1 (AAA domain-containing protein); SDH04668.1 (DNA polymerase-3 subunit epsilon/exodeoxyribonuclease X); SDH04689.1 (Hypothetical protein); SDH04713.1 (Helix-turn-helix domain-containing protein); SDH04726.1 (Hypothetical protein)
Mixed, incl. Aldo/keto reductase family, and Aldehyde biosynthetic process: SDF30942.1 (Predicted oxidoreductase); SDF44235.1 (Pyridoxine kinase); SDG26175.1 (Aryl-alcohol dehydrogenase (NADP+)); SDG32633.1 (Hypothetical protein); SDG32649.1 (Transcriptional regulator, TetR family); SDG32655.1 (Predicted oxidoreductase); SDG32677.1 (Helix-turn-helix domain-containing protein); SDG32692.1 (Polyketide cyclase / dehydrase and lipid transport); SDG34344.1 (Predicted oxidoreductase); SDG34371.1 (Methyltransferase domain-containing protein); SDG34381.1 (Hypothetical protein); SDG44765.1 (Hypothetical protein); SDG44773.1 (TIGR03083 family protein); SDG44794.1 (Protein of unknown function); SDG44811.1 (Predicted DNA-binding transcriptional regulator YafY, contains an HTH ); SDG44828.1 (Aldo/keto reductase); SDG61370.1 (Transcriptional regulator, TetR family); SDG61403.1 (Choline dehydrogenase); SDG61424.1 (Hypothetical protein); SDG61438.1 (Quinol monooxygenase YgiN); SDG61453.1 (Drug resistance transporter, EmrB/QacA subfamily); SDG66763.1 (Cell wall assembly regulator SMI1); SDG66782.1 (Aldo/keto reductase); SDG66795.1 (Uncharacterized membrane protein YdjX, TVP38/TMEM64 family, SNARE-asso); SDG69654.1 (Predicted oxidoreductase); SDG69709.1 (Hypothetical protein); SDG94132.1 (Endonuclease, Uma2 family (restriction endonuclease fold)); SDG94152.1 (acyl-CoA thioesterase-2); SDG99073.1 (Hypothetical protein); SDG99094.1 (Threonine/homoserine/homoserine lactone efflux protein); SDG99111.1 (Predicted oxidoreductase); pdxH (Pyridoxamine 5'-phosphate oxidase); SDG97762.1 (L-glyceraldehyde 3-phosphate reductase); SDH06196.1 (Aryl-alcohol dehydrogenase (NADP+)); pdxS (Pyridoxal phosphate synthase yaaD subunit); SDH18859.1 (Predicted oxidoreductase); SDH18880.1 (Transcriptional regulator, TetR family); SDH18909.1 (Hypothetical protein); pdxT (5'-phosphate synthase pdxT subunit); SDH18951.1 (DNA-binding regulatory protein, YebC/PmpR family)
Mixed, incl. Aldo/keto reductase family, and SMI1 / KNR4 family: SDF30942.1 (Predicted oxidoreductase); SDG26175.1 (Aryl-alcohol dehydrogenase (NADP+)); SDG32633.1 (Hypothetical protein); SDG32649.1 (Transcriptional regulator, TetR family); SDG32655.1 (Predicted oxidoreductase); SDG32677.1 (Helix-turn-helix domain-containing protein); SDG32692.1 (Polyketide cyclase / dehydrase and lipid transport); SDG34344.1 (Predicted oxidoreductase); SDG34371.1 (Methyltransferase domain-containing protein); SDG34381.1 (Hypothetical protein); SDG44765.1 (Hypothetical protein); SDG44773.1 (TIGR03083 family protein); SDG44794.1 (Protein of unknown function); SDG44811.1 (Predicted DNA-binding transcriptional regulator YafY, contains an HTH ); SDG44828.1 (Aldo/keto reductase); SDG61370.1 (Transcriptional regulator, TetR family); SDG61403.1 (Choline dehydrogenase); SDG61424.1 (Hypothetical protein); SDG61438.1 (Quinol monooxygenase YgiN); SDG61453.1 (Drug resistance transporter, EmrB/QacA subfamily); SDG66763.1 (Cell wall assembly regulator SMI1); SDG66782.1 (Aldo/keto reductase); SDG66795.1 (Uncharacterized membrane protein YdjX, TVP38/TMEM64 family, SNARE-asso); SDG69654.1 (Predicted oxidoreductase); SDG69709.1 (Hypothetical protein); SDG99073.1 (Hypothetical protein); SDG99094.1 (Threonine/homoserine/homoserine lactone efflux protein); SDG99111.1 (Predicted oxidoreductase); SDG97762.1 (L-glyceraldehyde 3-phosphate reductase); SDH06196.1 (Aryl-alcohol dehydrogenase (NADP+)); SDH18859.1 (Predicted oxidoreductase)
Mixed, incl. Aldo/keto reductase family, and SMI1 / KNR4 family: SDF30942.1 (Predicted oxidoreductase); SDG26175.1 (Aryl-alcohol dehydrogenase (NADP+)); SDG32633.1 (Hypothetical protein); SDG32649.1 (Transcriptional regulator, TetR family); SDG32655.1 (Predicted oxidoreductase); SDG32677.1 (Helix-turn-helix domain-containing protein); SDG32692.1 (Polyketide cyclase / dehydrase and lipid transport); SDG34344.1 (Predicted oxidoreductase); SDG34371.1 (Methyltransferase domain-containing protein); SDG34381.1 (Hypothetical protein); SDG44765.1 (Hypothetical protein); SDG44773.1 (TIGR03083 family protein); SDG44794.1 (Protein of unknown function); SDG44811.1 (Predicted DNA-binding transcriptional regulator YafY, contains an HTH ); SDG44828.1 (Aldo/keto reductase); SDG66763.1 (Cell wall assembly regulator SMI1); SDG66782.1 (Aldo/keto reductase); SDG66795.1 (Uncharacterized membrane protein YdjX, TVP38/TMEM64 family, SNARE-asso); SDG69654.1 (Predicted oxidoreductase); SDG69709.1 (Hypothetical protein); SDG99073.1 (Hypothetical protein); SDG99094.1 (Threonine/homoserine/homoserine lactone efflux protein); SDG99111.1 (Predicted oxidoreductase); SDG97762.1 (L-glyceraldehyde 3-phosphate reductase); SDH06196.1 (Aryl-alcohol dehydrogenase (NADP+)); SDH18859.1 (Predicted oxidoreductase)
Mixed, incl. Aldo/keto reductase family, and SMI1 / KNR4 family: SDF30942.1 (Predicted oxidoreductase); SDG26175.1 (Aryl-alcohol dehydrogenase (NADP+)); SDG32633.1 (Hypothetical protein); SDG32649.1 (Transcriptional regulator, TetR family); SDG32655.1 (Predicted oxidoreductase); SDG32677.1 (Helix-turn-helix domain-containing protein); SDG32692.1 (Polyketide cyclase / dehydrase and lipid transport); SDG34344.1 (Predicted oxidoreductase); SDG34371.1 (Methyltransferase domain-containing protein); SDG34381.1 (Hypothetical protein); SDG66763.1 (Cell wall assembly regulator SMI1); SDG66782.1 (Aldo/keto reductase); SDG66795.1 (Uncharacterized membrane protein YdjX, TVP38/TMEM64 family, SNARE-asso); SDG69654.1 (Predicted oxidoreductase); SDG99073.1 (Hypothetical protein); SDG99094.1 (Threonine/homoserine/homoserine lactone efflux protein); SDG99111.1 (Predicted oxidoreductase); SDG97762.1 (L-glyceraldehyde 3-phosphate reductase); SDH06196.1 (Aryl-alcohol dehydrogenase (NADP+)); SDH18859.1 (Predicted oxidoreductase)
Aldo/keto reductase family, and SMI1 / KNR4 family: SDF30942.1 (Predicted oxidoreductase); SDG26175.1 (Aryl-alcohol dehydrogenase (NADP+)); SDG34344.1 (Predicted oxidoreductase); SDG34371.1 (Methyltransferase domain-containing protein); SDG34381.1 (Hypothetical protein); SDG66763.1 (Cell wall assembly regulator SMI1); SDG66782.1 (Aldo/keto reductase); SDG66795.1 (Uncharacterized membrane protein YdjX, TVP38/TMEM64 family, SNARE-asso); SDG69654.1 (Predicted oxidoreductase); SDG97762.1 (L-glyceraldehyde 3-phosphate reductase); SDH06196.1 (Aryl-alcohol dehydrogenase (NADP+)); SDH18859.1 (Predicted oxidoreductase)
Aldo/keto reductase family: SDF30942.1 (Predicted oxidoreductase); SDG26175.1 (Aryl-alcohol dehydrogenase (NADP+)); SDG69654.1 (Predicted oxidoreductase); SDG97762.1 (L-glyceraldehyde 3-phosphate reductase); SDH18859.1 (Predicted oxidoreductase)
Mixed, incl. Aldo-keto reductase (NADP) activity, and GTP metabolic process: SDG32633.1 (Hypothetical protein); SDG32649.1 (Transcriptional regulator, TetR family); SDG32655.1 (Predicted oxidoreductase); SDG32677.1 (Helix-turn-helix domain-containing protein); SDG32692.1 (Polyketide cyclase / dehydrase and lipid transport)
Mixed, incl. Aldo/keto reductase, conserved site, and Protein PafC: SDG44765.1 (Hypothetical protein); SDG44773.1 (TIGR03083 family protein); SDG44794.1 (Protein of unknown function); SDG44811.1 (Predicted DNA-binding transcriptional regulator YafY, contains an HTH ); SDG44828.1 (Aldo/keto reductase)
Mixed, incl. GMC oxidoreductase, and Tetracycline resistance protein TetA/multidrug resistance protein MdtG: SDG61370.1 (Transcriptional regulator, TetR family); SDG61403.1 (Choline dehydrogenase); SDG61424.1 (Hypothetical protein); SDG61438.1 (Quinol monooxygenase YgiN); SDG61453.1 (Drug resistance transporter, EmrB/QacA subfamily)
Aldehyde biosynthetic process, and Glyoxalase-like domain, group 6: SDF44235.1 (Pyridoxine kinase); pdxH (Pyridoxamine 5'-phosphate oxidase); pdxS (Pyridoxal phosphate synthase yaaD subunit); SDH18880.1 (Transcriptional regulator, TetR family); SDH18909.1 (Hypothetical protein); pdxT (5'-phosphate synthase pdxT subunit); SDH18951.1 (DNA-binding regulatory protein, YebC/PmpR family)
Mostly uncharacterized, incl. Atu4866-like superfamily, and YjgF/YER057c/UK114 family: SDF42759.1 (CubicO group peptidase, beta-lactamase class C family); SDF73374.1 (Nitroreductase); SDF73391.1 (Transcriptional regulator, HxlR family); SDF80264.1 (Transcriptional regulator, HxlR family); SDF80289.1 (Enamine deaminase RidA, house cleaning of reactive enamine intermediat); SDF80316.1 (Hypothetical protein); SDG45132.1 (Pimeloyl-ACP methyl ester carboxylesterase); SDG45154.1 (Hypothetical protein); SDG45172.1 (Diguanylate cyclase (GGDEF) domain-containing protein); SDG48013.1 (Protein of unknown function); SDG48047.1 (Helix-turn-helix domain-containing protein); SDG48058.1 (Protein Atu4866); SDG48318.1 (Pimeloyl-ACP methyl ester carboxylesterase); SDG48342.1 (DNA-binding transcriptional regulator, MarR family); SDG48370.1 (Protein Atu4866); SDG48386.1 (Hypothetical protein); SDH12901.1 (Putative stress-induced transcription regulator); SDH12915.1 (Pimeloyl-ACP methyl ester carboxylesterase); SDH12935.1 (EcsC protein family protein); SDH46878.1 (Alkylhydroperoxidase AhpD family core domain-containing protein); SDH54803.1 (Enamine deaminase RidA, house cleaning of reactive enamine intermediat); SDH54822.1 (DNA-binding transcriptional regulator, MarR family)
Mostly uncharacterized, incl. EcsC protein, and Atu4866-like superfamily: SDF42759.1 (CubicO group peptidase, beta-lactamase class C family); SDF73374.1 (Nitroreductase); SDF73391.1 (Transcriptional regulator, HxlR family); SDG45132.1 (Pimeloyl-ACP methyl ester carboxylesterase); SDG45154.1 (Hypothetical protein); SDG45172.1 (Diguanylate cyclase (GGDEF) domain-containing protein); SDG48318.1 (Pimeloyl-ACP methyl ester carboxylesterase); SDG48342.1 (DNA-binding transcriptional regulator, MarR family); SDG48370.1 (Protein Atu4866); SDG48386.1 (Hypothetical protein); SDH12901.1 (Putative stress-induced transcription regulator); SDH12915.1 (Pimeloyl-ACP methyl ester carboxylesterase); SDH12935.1 (EcsC protein family protein); SDH46878.1 (Alkylhydroperoxidase AhpD family core domain-containing protein)
Mixed, incl. Carboxymuconolactone decarboxylase-like, and Glycerolipid catabolic process: SDF42759.1 (CubicO group peptidase, beta-lactamase class C family); SDF73374.1 (Nitroreductase); SDF73391.1 (Transcriptional regulator, HxlR family); SDG45132.1 (Pimeloyl-ACP methyl ester carboxylesterase); SDG45154.1 (Hypothetical protein); SDG45172.1 (Diguanylate cyclase (GGDEF) domain-containing protein); SDH46878.1 (Alkylhydroperoxidase AhpD family core domain-containing protein)
Coenzyme A transferase, and Nitronate monooxygenase: SDG64358.1 (NAD(P)H-dependent flavin oxidoreductase YrpB, nitropropane dioxygenase); SDG64374.1 (Acyl CoA:acetate/3-ketoacid CoA transferase, beta subunit); SDG64395.1 (Glutaconate CoA-transferase subunit A); SDG64407.1 (enoyl-CoA hydratase); SDG64427.1 (NAD(P)-dependent dehydrogenase, short-chain alcohol dehydrogenase fami)
Mixed, incl. EcsC protein, and Atu4866-like superfamily: SDG48318.1 (Pimeloyl-ACP methyl ester carboxylesterase); SDG48342.1 (DNA-binding transcriptional regulator, MarR family); SDG48370.1 (Protein Atu4866); SDG48386.1 (Hypothetical protein); SDH12901.1 (Putative stress-induced transcription regulator); SDH12915.1 (Pimeloyl-ACP methyl ester carboxylesterase); SDH12935.1 (EcsC protein family protein)
YjgF/YER057c/UK114 family, and HxlR-like helix-turn-helix: SDF80264.1 (Transcriptional regulator, HxlR family); SDF80289.1 (Enamine deaminase RidA, house cleaning of reactive enamine intermediat); SDF80316.1 (Hypothetical protein); SDH54803.1 (Enamine deaminase RidA, house cleaning of reactive enamine intermediat); SDH54822.1 (DNA-binding transcriptional regulator, MarR family)
Mixed, incl. Glyoxalase-like domain, group 6, and Protein of unknown function DUF664: SDF39272.1 (DNA-binding transcriptional regulator, MarR family); SDF39301.1 (NADPH2:quinone reductase); SDF39311.1 (DNA-binding transcriptional regulator, PucR family); SDF39339.1 (D-amino-acid dehydrogenase); SDF39357.1 (Hypothetical protein); SDF39398.1 (Protein of unknown function); mshC (L-cysteine:1D-myo-inositol 2-amino-2-deoxy-alpha-D-glucopyranoside lig); SDF57768.1 (Hypothetical protein); SDF58401.1 (Hypothetical protein); SDF58428.1 (Protein of unknown function); SDF58451.1 (Uncharacterized membrane protein YgaE, UPF0421/DUF939 family); mshD (Mycothiol synthase); SDF80186.1 (Protein of unknown function); SDF91187.1 (Histidinol-phosphatase); SDF92834.1 (NAD dependent epimerase/dehydratase family enzyme); SDF92852.1 (Hypothetical protein); SDF92862.1 (Hypothetical protein); SDF92935.1 (Putative SOS response-associated peptidase YedK); SDF92957.1 (Hypothetical protein); SDF92994.1 (Protein of unknown function); SDF93019.1 (Hypothetical protein); SDG08576.1 (Mycoredoxin); SDG08599.1 (Protein of unknown function); SDG09874.1 (N-acetylglucosaminyl deacetylase, LmbE family); SDG10670.1 (N-acetylglucosaminyl deacetylase, LmbE family); SDG19129.1 (DSBA-like thioredoxin domain-containing protein); SDG21413.1 (Hypothetical protein); SDG21434.1 (Hypothetical protein); SDG21456.1 (Uridine kinase); SDG21483.1 (Hypothetical protein); SDG17607.1 (Hypothetical protein); SDG24966.1 (Hypothetical protein); SDG24982.1 (Protein of unknown function); SDG33241.1 (Hypothetical protein); SDG67736.1 (Protein of unknown function); SDG68054.1 (Predicted flavin-nucleotide-binding protein, pyridoxine 5'-phosphate o); SDG68074.1 (Protein of unknown function); SDG68092.1 (Proprotein convertase P-domain-containing protein); mca (Mycothiol S-conjugate amidase); SDG75956.1 (ADP-ribose pyrophosphatase YjhB, NUDIX family); SDG75975.1 (MarR family protein); SDG92401.1 (Uncharacterized damage-inducible protein DinB (forms a four-helix bund); SDG91705.1 (Hypothetical protein); SDG99717.1 (Hypothetical protein); SDH05924.1 (DNA-binding transcriptional regulator, MarR family); SDH05941.1 (Polyisoprenoid-binding protein YceI); SDH11963.1 (Hypothetical protein); SDH31063.1 (Hypothetical protein); SDH31093.1 (Glycerophosphoryl diester phosphodiesterase family protein); SDH31136.1 (Hypothetical protein); SDH31219.1 (Butirosin biosynthesis protein H, N-terminal); SDH31245.1 (Hypothetical protein); SDH31374.1 (Acyl-CoA dehydrogenase); SDH31396.1 (Glycosyltransferase involved in cell wall bisynthesis); SDH31428.1 (Subtilase family protein); SDH36093.1 (Hypothetical protein); SDH52442.1 (Hypothetical protein)
Mixed, incl. Glyoxalase-like domain, group 6, and Protein of unknown function DUF664: mshC (L-cysteine:1D-myo-inositol 2-amino-2-deoxy-alpha-D-glucopyranoside lig); SDF57768.1 (Hypothetical protein); SDF58401.1 (Hypothetical protein); SDF58428.1 (Protein of unknown function); SDF58451.1 (Uncharacterized membrane protein YgaE, UPF0421/DUF939 family); mshD (Mycothiol synthase); SDF80186.1 (Protein of unknown function); SDF91187.1 (Histidinol-phosphatase); SDF92834.1 (NAD dependent epimerase/dehydratase family enzyme); SDF92852.1 (Hypothetical protein); SDF92862.1 (Hypothetical protein); SDF92935.1 (Putative SOS response-associated peptidase YedK); SDF92957.1 (Hypothetical protein); SDF92994.1 (Protein of unknown function); SDF93019.1 (Hypothetical protein); SDG08576.1 (Mycoredoxin); SDG08599.1 (Protein of unknown function); SDG09874.1 (N-acetylglucosaminyl deacetylase, LmbE family); SDG10670.1 (N-acetylglucosaminyl deacetylase, LmbE family); SDG19129.1 (DSBA-like thioredoxin domain-containing protein); SDG21413.1 (Hypothetical protein); SDG21434.1 (Hypothetical protein); SDG21456.1 (Uridine kinase); SDG21483.1 (Hypothetical protein); SDG17607.1 (Hypothetical protein); SDG24966.1 (Hypothetical protein); SDG24982.1 (Protein of unknown function); SDG33241.1 (Hypothetical protein); SDG67736.1 (Protein of unknown function); SDG68054.1 (Predicted flavin-nucleotide-binding protein, pyridoxine 5'-phosphate o); SDG68074.1 (Protein of unknown function); SDG68092.1 (Proprotein convertase P-domain-containing protein); mca (Mycothiol S-conjugate amidase); SDG92401.1 (Uncharacterized damage-inducible protein DinB (forms a four-helix bund); SDG91705.1 (Hypothetical protein); SDG99717.1 (Hypothetical protein); SDH11963.1 (Hypothetical protein); SDH31063.1 (Hypothetical protein); SDH31093.1 (Glycerophosphoryl diester phosphodiesterase family protein); SDH31136.1 (Hypothetical protein); SDH31219.1 (Butirosin biosynthesis protein H, N-terminal); SDH31245.1 (Hypothetical protein); SDH31374.1 (Acyl-CoA dehydrogenase); SDH31396.1 (Glycosyltransferase involved in cell wall bisynthesis); SDH31428.1 (Subtilase family protein); SDH36093.1 (Hypothetical protein); SDH52442.1 (Hypothetical protein)
Mixed, incl. Glyoxalase-like domain, group 6, and Protein of unknown function DUF664: mshC (L-cysteine:1D-myo-inositol 2-amino-2-deoxy-alpha-D-glucopyranoside lig); SDF57768.1 (Hypothetical protein); SDF58401.1 (Hypothetical protein); SDF58428.1 (Protein of unknown function); SDF58451.1 (Uncharacterized membrane protein YgaE, UPF0421/DUF939 family); mshD (Mycothiol synthase); SDF80186.1 (Protein of unknown function); SDF91187.1 (Histidinol-phosphatase); SDF92834.1 (NAD dependent epimerase/dehydratase family enzyme); SDF92852.1 (Hypothetical protein); SDF92862.1 (Hypothetical protein); SDF92935.1 (Putative SOS response-associated peptidase YedK); SDF92957.1 (Hypothetical protein); SDF92994.1 (Protein of unknown function); SDF93019.1 (Hypothetical protein); SDG08576.1 (Mycoredoxin); SDG08599.1 (Protein of unknown function); SDG09874.1 (N-acetylglucosaminyl deacetylase, LmbE family); SDG10670.1 (N-acetylglucosaminyl deacetylase, LmbE family); SDG19129.1 (DSBA-like thioredoxin domain-containing protein); SDG21413.1 (Hypothetical protein); SDG21434.1 (Hypothetical protein); SDG21456.1 (Uridine kinase); SDG21483.1 (Hypothetical protein); SDG17607.1 (Hypothetical protein); SDG24966.1 (Hypothetical protein); SDG24982.1 (Protein of unknown function); SDG33241.1 (Hypothetical protein); SDG67736.1 (Protein of unknown function); SDG68054.1 (Predicted flavin-nucleotide-binding protein, pyridoxine 5'-phosphate o); SDG68074.1 (Protein of unknown function); SDG68092.1 (Proprotein convertase P-domain-containing protein); mca (Mycothiol S-conjugate amidase); SDG92401.1 (Uncharacterized damage-inducible protein DinB (forms a four-helix bund); SDG91705.1 (Hypothetical protein); SDG99717.1 (Hypothetical protein); SDH11963.1 (Hypothetical protein); SDH36093.1 (Hypothetical protein); SDH52442.1 (Hypothetical protein)
Mixed, incl. Glyoxalase-like domain, group 6, and Protein of unknown function DUF664: mshC (L-cysteine:1D-myo-inositol 2-amino-2-deoxy-alpha-D-glucopyranoside lig); SDF57768.1 (Hypothetical protein); SDF58401.1 (Hypothetical protein); SDF58428.1 (Protein of unknown function); SDF58451.1 (Uncharacterized membrane protein YgaE, UPF0421/DUF939 family); mshD (Mycothiol synthase); SDF80186.1 (Protein of unknown function); SDF91187.1 (Histidinol-phosphatase); SDG08576.1 (Mycoredoxin); SDG08599.1 (Protein of unknown function); SDG09874.1 (N-acetylglucosaminyl deacetylase, LmbE family); SDG10670.1 (N-acetylglucosaminyl deacetylase, LmbE family); SDG19129.1 (DSBA-like thioredoxin domain-containing protein); SDG21413.1 (Hypothetical protein); SDG21434.1 (Hypothetical protein); SDG21456.1 (Uridine kinase); SDG21483.1 (Hypothetical protein); SDG17607.1 (Hypothetical protein); SDG24966.1 (Hypothetical protein); SDG24982.1 (Protein of unknown function); SDG33241.1 (Hypothetical protein); SDG67736.1 (Protein of unknown function); SDG68054.1 (Predicted flavin-nucleotide-binding protein, pyridoxine 5'-phosphate o); SDG68074.1 (Protein of unknown function); SDG68092.1 (Proprotein convertase P-domain-containing protein); mca (Mycothiol S-conjugate amidase); SDG92401.1 (Uncharacterized damage-inducible protein DinB (forms a four-helix bund); SDG91705.1 (Hypothetical protein); SDG99717.1 (Hypothetical protein); SDH11963.1 (Hypothetical protein); SDH36093.1 (Hypothetical protein); SDH52442.1 (Hypothetical protein)
Mixed, incl. Glyoxalase-like domain, group 6, and Mycothiol metabolic process: mshC (L-cysteine:1D-myo-inositol 2-amino-2-deoxy-alpha-D-glucopyranoside lig); SDF57768.1 (Hypothetical protein); SDF58401.1 (Hypothetical protein); SDF58428.1 (Protein of unknown function); SDF58451.1 (Uncharacterized membrane protein YgaE, UPF0421/DUF939 family); mshD (Mycothiol synthase); SDF80186.1 (Protein of unknown function); SDF91187.1 (Histidinol-phosphatase); SDG08576.1 (Mycoredoxin); SDG08599.1 (Protein of unknown function); SDG09874.1 (N-acetylglucosaminyl deacetylase, LmbE family); SDG10670.1 (N-acetylglucosaminyl deacetylase, LmbE family); SDG19129.1 (DSBA-like thioredoxin domain-containing protein); SDG17607.1 (Hypothetical protein); SDG24966.1 (Hypothetical protein); SDG24982.1 (Protein of unknown function); SDG33241.1 (Hypothetical protein); SDG67736.1 (Protein of unknown function); mca (Mycothiol S-conjugate amidase); SDG92401.1 (Uncharacterized damage-inducible protein DinB (forms a four-helix bund); SDG91705.1 (Hypothetical protein); SDG99717.1 (Hypothetical protein); SDH11963.1 (Hypothetical protein); SDH36093.1 (Hypothetical protein); SDH52442.1 (Hypothetical protein)
Glyoxalase-like domain, group 6, and Mycothiol metabolic process: mshC (L-cysteine:1D-myo-inositol 2-amino-2-deoxy-alpha-D-glucopyranoside lig); SDF57768.1 (Hypothetical protein); mshD (Mycothiol synthase); SDF80186.1 (Protein of unknown function); SDF91187.1 (Histidinol-phosphatase); SDG08576.1 (Mycoredoxin); SDG08599.1 (Protein of unknown function); SDG09874.1 (N-acetylglucosaminyl deacetylase, LmbE family); SDG10670.1 (N-acetylglucosaminyl deacetylase, LmbE family); SDG19129.1 (DSBA-like thioredoxin domain-containing protein); SDG17607.1 (Hypothetical protein); SDG33241.1 (Hypothetical protein); SDG67736.1 (Protein of unknown function); mca (Mycothiol S-conjugate amidase); SDG92401.1 (Uncharacterized damage-inducible protein DinB (forms a four-helix bund); SDG91705.1 (Hypothetical protein); SDG99717.1 (Hypothetical protein); SDH11963.1 (Hypothetical protein); SDH36093.1 (Hypothetical protein); SDH52442.1 (Hypothetical protein)
Protein of unknown function DUF664, and Glyoxalase-like domain, group 6: SDF80186.1 (Protein of unknown function); SDG08599.1 (Protein of unknown function); SDG33241.1 (Hypothetical protein); SDG67736.1 (Protein of unknown function); SDG92401.1 (Uncharacterized damage-inducible protein DinB (forms a four-helix bund); SDG91705.1 (Hypothetical protein); SDG99717.1 (Hypothetical protein); SDH11963.1 (Hypothetical protein); SDH36093.1 (Hypothetical protein); SDH52442.1 (Hypothetical protein)
Glyoxalase-like domain, group 6: SDG33241.1 (Hypothetical protein); SDG92401.1 (Uncharacterized damage-inducible protein DinB (forms a four-helix bund); SDG91705.1 (Hypothetical protein); SDH11963.1 (Hypothetical protein); SDH52442.1 (Hypothetical protein)
Mycothiol metabolic process: mshC (L-cysteine:1D-myo-inositol 2-amino-2-deoxy-alpha-D-glucopyranoside lig); mshD (Mycothiol synthase); SDG09874.1 (N-acetylglucosaminyl deacetylase, LmbE family); SDG19129.1 (DSBA-like thioredoxin domain-containing protein); mca (Mycothiol S-conjugate amidase)
Sterol catabolic process, and Acyl-CoA dehydrogenase, C-terminal domain: SDH53091.1 (Acyl-CoA dehydrogenase); SDH53114.1 (Hypothetical protein); SDH53136.1 (Hypothetical protein); SDH53152.1 (Hypothetical protein); SDH53177.1 (MaoC like domain-containing protein); SDH53199.1 (Acetyl-CoA acetyltransferase)
Mixed, incl. Regulation of transcription by RNA polymerase II, and Single-stranded DNA binding: SDF92834.1 (NAD dependent epimerase/dehydratase family enzyme); SDF92852.1 (Hypothetical protein); SDF92862.1 (Hypothetical protein); SDF92935.1 (Putative SOS response-associated peptidase YedK); SDF92957.1 (Hypothetical protein); SDF92994.1 (Protein of unknown function)
